prueba 50000 (PW124320)

Organism: Homo sapiens
Category: Metabolic

Proteins:
N(4)-(beta-N-acetylglucosaminyl)-L-asparaginase (AGA, P20933)

Compounds and other labels in the diagram:
Aspartylglycosamine; Glycoprotein; L-Aspartic acid; N-Acetyl-b-glucosaminylamine

Reactions among these elements:
1. Glycoprotein + Aspartylglycosamine => N-Acetyl-b-glucosaminylamine + L-Aspartic acid; catalysed by N(4)-(beta-N-acetylglucosaminyl)-L-asparaginase (AGA)